Pathway: Other glycan degradation - Antarcticirhabdus aurantiaca
KEGG pathway jav00511
Organism: Antarcticirhabdus aurantiaca (Prokaryotes > Bacteria > Alphaproteobacteria > Antarcticirhabdus)
Projected from a reference pathway through KEGG orthologs, so not all of it need apply to this organism.
Class: Metabolism > Glycan biosynthesis and metabolism

[Genes]
* OXU80_09880: isoaspartyl peptidase/L-asparaginase [K01444; EC 3.5.1.26]
